# Photosynthesis - Solanum tuberosum (potato)
KEGG pathway sot00195
Organism: Solanum tuberosum (potato) (Eukaryotes > Plants > Eudicots > Nightshade family)
The steps and any description are KEGG's general ones. This genome's genes are matched to them by orthology.
Class: Metabolism > Energy metabolism

Photosynthesis in green plants and specialized bacteria is the process of utilizing light energy to synthesize organic compounds from carbon dioxide and water. It consists of the light dependent part (light reaction) and the light independent part (dark reaction, carbon fixation). The light reaction takes place in thylakoid, a membrane-bound compartment inside chloroplasts and cyanobacteria. The light energy is used by photosystems I and II to generate proton motive force and reducing power (NADPH or NADH). The proton motive force is used by ATP synthase to generate ATP, essentially in the same way as the mitochondrial respiratory chain. The supplies of ATP and NAD(P)H are then used to fix carbon dioxide.

## Reactions
* Plastoquinol + Oxidized plastocyanin => Plastoquinone + Reduced plastocyanin. Plastoquinol + 2 Oxidized plastocyanin + 2 H+ <=> Plastoquinone + 2 Reduced plastocyanin + 4 H+ (R03817, EC 7.1.1.6). Catalysed by cytochrome b6-f complex iron-sulfur subunit: FES (102577449).
* Plastoquinone + H2O => Plastoquinol + Oxygen. 2 H2O + 2 Plastoquinone + 4 hn <=> Oxygen + 2 Plastoquinol (R09503, EC 1.10.3.9). Catalysed by photosystem II P680 reaction center D1 protein: psbA (4099946); photosystem II P680 reaction center D2 protein: psbD (4099961).
* Reduced plastocyanin + Oxidized ferredoxin => Oxidized plastocyanin + Reduced ferredoxin. Reduced plastocyanin + Oxidized ferredoxin + hn <=> Oxidized plastocyanin + Reduced ferredoxin (R09542, EC 1.97.1.12). Catalysed by photosystem I P700 chlorophyll a apoprotein A1: psaA (4099969); photosystem I P700 chlorophyll a apoprotein A2: psaB (4099968); photosystem I iron-sulfur center: psaC (4099906).

## Other genes on the map
* psbB (4099870): photosystem II P680 chlorophyll A apoprotein [K02704]
* psbC (4099962): PSII 43 kDa protein [K02705]
* psbE (4099861): cytochrome b559 alpha subunit [K02707]
* psbF (4099993): photosystem II reaction center subunit VI [K02708]
* psbH (4099873): photosystem II reaction center protein H [K02709]
* psbI (4099953): photosystem II protein I [K02710]
* psbJ (4099991): photosystem II reaction center subunit X [K02711]
* psbK (4099952): PSII K protein [K02712]
* psbL (4099992): PSII reaction center subunit XII [K02713]
* psbM (4099956): photosystem II protein M [K02714]
* MSP-II (102577592): oxygen-evolving enhancer protein 1, chloroplastic-like [K02716]
* MSP (102577458): oxygen-evolving enhancer protein 1, chloroplastic [K02716]
* OEE2 (102603839): oxygen-evolving enhancer protein 2, chloroplastic-like [K02717]
* 102579555: oxygen-evolving enhancer protein 2, chloroplastic-like [K02717]
* 102585358: psbP-like protein 1, chloroplastic [K02717]
* 102579009: photosynthetic NDH subunit of lumenal location 2, chloroplastic [K08901]
* 102602034: oxygen-evolving enhancer protein 3-2, chloroplastic [K08901]
* 102584293: photosynthetic NDH subunit of lumenal location 3, chloroplastic [K08901]
* PSBR (102586254): photosystem II 10 kDa polypeptide, chloroplastic-like [K03541]
* 102604273: photosystem II 10 kDa polypeptide, chloroplastic-like [K03541]
* 102593103: photosystem II 22 kDa protein, chloroplastic [K03542]
* psbT (4099871): photosystem II protein T [K02718]
* 102581428: photosystem II reaction center W protein, chloroplastic [K02721]
* 102590010: photosystem II reaction center W protein, chloroplastic-like [K02721]
* 102603823: photosystem II core complex proteins psbY, chloroplastic [K02723]
* psbZ (4099964): photosystem II reaction center Z protein [K02724]
* 102601299: photosystem II repair protein PSB27-H1, chloroplastic [K08902]
* 102586634: photosystem II reaction center Psb28 protein [K08903]
* psaD (102601295): photosystem I reaction center subunit II, chloroplastic [K02692]
* 102582873: photosystem I reaction center subunit IV B, chloroplastic [K02693]
* 102579876: photosystem I reaction center subunit IV A, chloroplastic [K02693]
* 102585281: photosystem I reaction center subunit III, chloroplastic-like [K02694]
* 102585620: photosystem I reaction center subunit III, chloroplastic-like [K02694]
* 102593231: photosystem I reaction center subunit V, chloroplastic [K08905]
* 107060200: photosystem I reaction center subunit V, chloroplastic-like [K08905]
* 102590963: photosystem I reaction center subunit VI, chloroplastic-like [K02695]
* 102578347: photosystem I reaction center subunit VI-2, chloroplastic [K02695]
* 102592282: photosystem I reaction center subunit VI-2, chloroplastic-like [K02695]
* psaI (4099987): photosystem I subunit VIII [K02696]
* psaJ (4099866): photosystem I subunit IX [K02697]
* 102602341: photosystem I reaction center subunit psaK, chloroplastic [K02698]
* 102592564: photosystem I reaction center subunit XI, chloroplastic [K02699]
* 102592900: photosystem I reaction center subunit XI, chloroplastic-like [K02699]
* 102602832: photosystem I reaction center subunit XI, chloroplastic [K02699]
* 102603293: photosystem I reaction center subunit N, chloroplastic [K02701]
* 102602224: photosystem I subunit O [K14332]
* petA (4099990): apocytochrome f precursor [K02634]
* petB (4099874): cytochrome b6 [K02635]
* petD (4099875): cytochrome b6/f complex subunit 4 [K02637]
* 107063147: cytochrome b6-f complex subunit 4-like [K02637]
* petG (4099863): cytochrome B6-F complex subunit 5 [K02640]
* petN (4099860): cytochrome b6/f complex subunit N [K03689]
* 102583807: plastocyanin, chloroplastic [K02638]
* 102594244: ferredoxin-2 [K02639]
* 102599873: ferredoxin, root R-B2-like [K02639]
* 102581844: ferredoxin, root R-B2-like [K02639]
* 102579702: ferredoxin, root R-B2-like [K02639]
* 102598947: ferredoxin-like [K02639]
* 102590683: ferredoxin-1 [K02639]
* 102605264: ferredoxin, root R-B1 [K02639]
* 102599819: ferredoxin-like [K02639]
* fed1 (102600409): ferredoxin-1, chloroplastic [K02639]
* 102579187: ferredoxin--NADP reductase, root-type isozyme, chloroplastic [K02641; EC 1.18.1.2]
* 102579393: ferredoxin--NADP reductase, root-type isozyme, chloroplastic-like [K02641; EC 1.18.1.2]
* 102583485: ferredoxin--NADP reductase, leaf-type isozyme, chloroplastic-like [K02641; EC 1.18.1.2]
* 102591399: ferredoxin--NADP reductase, leaf-type isozyme, chloroplastic [K02641; EC 1.18.1.2]
* 102601345: cytochrome c6, chloroplastic [K08906]
* atpE (4099983): ATP synthase epsilon chain [K02114]
* atpB (4099984): ATP synthase CF1 beta subunit [K02112; EC 7.1.2.2, 7.2.2.1]
* 102577864: ATP synthase subunit beta, chloroplastic [K02112; EC 7.1.2.2, 7.2.2.1]
* 102596547: ATP synthase gamma chain, chloroplastic [K02115]
* 102603946: ATP synthase gamma chain, chloroplastic-like [K02115]
* atpA (4099854): ATP synthase CF1 alpha subunit [K02111; EC 7.1.2.2, 7.2.2.1]
* 102591175: ATP synthase delta chain, chloroplastic [K02113]
* 102598933: ATP synthase subunit delta, chloroplastic [K02113]
* atpF (4099855): ATPase subunit I [K02109]
* 102584644: ATP synthase subunit b', chloroplastic-like [K02109]
* 102584964: ATP synthase subunit b', chloroplastic-like [K02109]
* atpH (4099856): ATPase III subunit [K02110]
* atpI (4099857): ATPase IV subunit [K02108]

## Compounds on the reference map, across all species
H2O; ATP; NADPH; NADP+; Oxygen; ADP; Orthophosphate; Manganese; H+; Plastoquinone; Plastoquinol

## Modules complete in this genome
* F-type ATPase, prokaryotes and chloroplasts (M00157)
* Photosystem II (M00161)
* Photosystem I (M00163)

## Related pathways
* Photosynthesis - antenna proteins; Carbon fixation by Calvin cycle
